DNA damage response > DNA damage sensing and signalling
Selaginella moellendorffii, MapMan bin assignment (PLAZA 5.0)

Identifier: 14.1
Parent bin: DNA damage response
Child terms with annotated genes: DNA damage response > DNA damage sensing and signalling > DNA double-strand break response kinase (ATM) (1); DNA damage response > DNA damage sensing and signalling > DNA damage checkpoint activation (8)

DNA damage response > DNA damage sensing and signalling > DNA double-strand break response kinase (ATM) (1):
SMO298G0036

DNA damage response > DNA damage sensing and signalling > DNA damage checkpoint activation (8):
SMO018G0003, SMO115G0207, SMO134G0282, SMO203G0188, SMO269G0035, SMO329G0081, SMO358G0599, SMO367G0412
